Organism: Coffea canephora
Source: MapMan bin assignment (PLAZA 5.0)

Component (1):
Cc07_g08720

Component (2):
Cc06_g10200, Cc11_g15360

MapMan bin: RNA processing > organelle machinery > pre-mRNA splicing > plastidial RNA splicing > group-II intron splicing > CRS2-CAF splicing factor complexes
Identifier: 16.11.4.1.1.9
Parent bin: RNA processing > organelle machinery > pre-mRNA splicing > plastidial RNA splicing > group-II intron splicing
Child terms with annotated genes: RNA processing > organelle machinery > pre-mRNA splicing > plastidial RNA splicing > group-II intron splicing > CRS2-CAF splicing factor complexes > component CRS2 (1); RNA processing > organelle machinery > pre-mRNA splicing > plastidial RNA splicing > group-II intron splicing > CRS2-CAF splicing factor complexes > component CAF (2)
